Paraburkholderia_fungorum_MAG_05_testmultiplegenomes (TheMEMOLab/SalmonMicrobialGenomeAtlas_SMGA): Pyrimidine catabolism
Organism: Paraburkholderia fungorum
17 reactions and 17 genes.

- 2-Deoxy-5-hydroxymethylcytidine-5-diphosphate + ATP ⇌ 2-Deoxy-5-hydroxymethylcytidine-5-triphosphate + ADP in the cytosol. ATP:2-deoxy-5-hydroxymethylcytidine-5-diphosphate phosphotransferase, encoded by Paraburkholderia_fungorum_MAG_05__testmultiplegenomes.RAST.CDS.2656.
- cytosine + H2O + H+ → Ammonium + uracil in the cytosol. Cytosine Deaminase (EC 3.5.4.1), encoded by Paraburkholderia_fungorum_MAG_05__testmultiplegenomes.RAST.CDS.2477 or Paraburkholderia_fungorum_MAG_05__testmultiplegenomes.RAST.CDS.2511.
- 5,6-dihydrouracil + H2O → N-carbamoyl-beta-alaninate + H+ in the cytosol. Dihydropyrimidinase (5, 6-Dihydrouracil) (EC 3.5.2.2), encoded by Paraburkholderia_fungorum_MAG_05__testmultiplegenomes.RAST.CDS.9696 or Paraburkholderia_fungorum_MAG_05__testmultiplegenomes.RAST.CDS.2400.
- N-carbamoyl-beta-alaninate + H2O + 2 H+ → beta-alanine + CO2 + Ammonium in the cytosol. B-Ureidopropionase (EC 3.5.1.6), encoded by Paraburkholderia_fungorum_MAG_05__testmultiplegenomes.RAST.CDS.7766 or Paraburkholderia_fungorum_MAG_05__testmultiplegenomes.RAST.CDS.2396 or Paraburkholderia_fungorum_MAG_05__testmultiplegenomes.RAST.CDS.7513 or Paraburkholderia_fungorum_MAG_05__testmultiplegenomes.RAST.CDS.9511.
- 5,6-dihydrothymine + H2O → 3-Ureidoisobutyrate + H+ in the cytosol. Dihydropyrimidinase (Dihydrothymine) (EC 3.5.2.2), encoded by Paraburkholderia_fungorum_MAG_05__testmultiplegenomes.RAST.CDS.2400 or Paraburkholderia_fungorum_MAG_05__testmultiplegenomes.RAST.CDS.9696.
- 3-Ureidoisobutyrate + H2O + 2 H+ → D-3-Amino-isobutanoate + CO2 + Ammonium in the cytosol. Beta-Ureidopropionase (D-3-Amino-Isobutanoate Forming), encoded by Paraburkholderia_fungorum_MAG_05__testmultiplegenomes.RAST.CDS.9511 or Paraburkholderia_fungorum_MAG_05__testmultiplegenomes.RAST.CDS.7513 or Paraburkholderia_fungorum_MAG_05__testmultiplegenomes.RAST.CDS.2396 or Paraburkholderia_fungorum_MAG_05__testmultiplegenomes.RAST.CDS.7766.
- dUTP + H2O → dUMP + H+ + Diphosphate in the cytosol. DUTP Diphosphatase (EC 3.6.1.-, 3.6.1.23, 3.6.1.9), encoded by Paraburkholderia_fungorum_MAG_05__testmultiplegenomes.RAST.CDS.5017.
- dUMP + H2O → Deoxyuridine + phosphate in the cytosol. 5-Nucleotidase (dUMP) (EC 3.1.3.5, 3.1.3.89), encoded by Paraburkholderia_fungorum_MAG_05__testmultiplegenomes.RAST.CDS.8044 or Paraburkholderia_fungorum_MAG_05__testmultiplegenomes.RAST.CDS.8044 or Paraburkholderia_fungorum_MAG_05__testmultiplegenomes.RAST.CDS.8629 or Paraburkholderia_fungorum_MAG_05__testmultiplegenomes.RAST.CDS.4480.
- 5-Methylcytosine + H2O + H+ → Ammonium + Thymine in the cytosol. 5-Methylcytosine aminohydrolase, encoded by Paraburkholderia_fungorum_MAG_05__testmultiplegenomes.RAST.CDS.2511 or Paraburkholderia_fungorum_MAG_05__testmultiplegenomes.RAST.CDS.2477.
- dCMP + H2O → Deoxycytidine + phosphate in the cytosol. 5-Nucleotidase (dCMP) (EC 3.1.3.5, 3.1.3.89), encoded by Paraburkholderia_fungorum_MAG_05__testmultiplegenomes.RAST.CDS.8044 or Paraburkholderia_fungorum_MAG_05__testmultiplegenomes.RAST.CDS.8629 or Paraburkholderia_fungorum_MAG_05__testmultiplegenomes.RAST.CDS.4480.
- Deoxycytidine + H2O + H+ → Deoxyuridine + Ammonium in the cytosol. Deoxycytidine Deaminase (EC 3.5.4.5), encoded by Paraburkholderia_fungorum_MAG_05__testmultiplegenomes.RAST.CDS.5752.
- CMP + H2O → Cytidine + phosphate in the cytosol. 5-Nucleotidase (CMP) (EC 3.1.3.5, 3.1.3.91), encoded by Paraburkholderia_fungorum_MAG_05__testmultiplegenomes.RAST.CDS.4480 or Paraburkholderia_fungorum_MAG_05__testmultiplegenomes.RAST.CDS.8629 or Paraburkholderia_fungorum_MAG_05__testmultiplegenomes.RAST.CDS.8044.
- Cytidine + H2O + H+ → Ammonium + Uridine in the cytosol. Cytidine Deaminase (EC 3.5.4.5), encoded by Paraburkholderia_fungorum_MAG_05__testmultiplegenomes.RAST.CDS.5752.
- dTMP + H2O → phosphate + Thymidine in the cytosol. 5-Nucleotidase (dTMP) (EC 3.1.3.35, 3.1.3.5, 3.1.3.89), encoded by Paraburkholderia_fungorum_MAG_05__testmultiplegenomes.RAST.CDS.4480 or Paraburkholderia_fungorum_MAG_05__testmultiplegenomes.RAST.CDS.8629 or Paraburkholderia_fungorum_MAG_05__testmultiplegenomes.RAST.CDS.8044.
- H2O + P1,P4-Bis(5-uridyl) tetraphosphate; UppppU ⇌ 2 H+ + UMP + UTP in the cytosol. P1,P4-Bis(5-nucleosyl)-tetraphosphate nucleotidohydrolase, encoded by Paraburkholderia_fungorum_MAG_05__testmultiplegenomes.RAST.CDS.4791.
- H2O + UMP → phosphate + Uridine in the cytosol. 5-Nucleotidase (UMP) (EC 3.1.3.5), encoded by Paraburkholderia_fungorum_MAG_05__testmultiplegenomes.RAST.CDS.4480 or Paraburkholderia_fungorum_MAG_05__testmultiplegenomes.RAST.CDS.8629 or Paraburkholderia_fungorum_MAG_05__testmultiplegenomes.RAST.CDS.8044.
- 5,6-dihydrouracil + NAD+ → H+ + NADH + uracil in the cytosol. 5, 6-Dihydrouracil:NAD+ Oxidoreductase, encoded by Paraburkholderia_fungorum_MAG_05__testmultiplegenomes.RAST.CDS.2398 or Paraburkholderia_fungorum_MAG_05__testmultiplegenomes.RAST.CDS.2397.

Genes: Paraburkholderia_fungorum_MAG_05__testmultiplegenomes.RAST.CDS.2656, Paraburkholderia_fungorum_MAG_05__testmultiplegenomes.RAST.CDS.9511, Paraburkholderia_fungorum_MAG_05__testmultiplegenomes.RAST.CDS.7513, Paraburkholderia_fungorum_MAG_05__testmultiplegenomes.RAST.CDS.2396, Paraburkholderia_fungorum_MAG_05__testmultiplegenomes.RAST.CDS.7766, Paraburkholderia_fungorum_MAG_05__testmultiplegenomes.RAST.CDS.2477, Paraburkholderia_fungorum_MAG_05__testmultiplegenomes.RAST.CDS.2511, Paraburkholderia_fungorum_MAG_05__testmultiplegenomes.RAST.CDS.5752, Paraburkholderia_fungorum_MAG_05__testmultiplegenomes.RAST.CDS.9696, Paraburkholderia_fungorum_MAG_05__testmultiplegenomes.RAST.CDS.2400, Paraburkholderia_fungorum_MAG_05__testmultiplegenomes.RAST.CDS.5017, Paraburkholderia_fungorum_MAG_05__testmultiplegenomes.RAST.CDS.8044, Paraburkholderia_fungorum_MAG_05__testmultiplegenomes.RAST.CDS.8629, Paraburkholderia_fungorum_MAG_05__testmultiplegenomes.RAST.CDS.4480, Paraburkholderia_fungorum_MAG_05__testmultiplegenomes.RAST.CDS.4791, Paraburkholderia_fungorum_MAG_05__testmultiplegenomes.RAST.CDS.2398, Paraburkholderia_fungorum_MAG_05__testmultiplegenomes.RAST.CDS.2397